AMP biosynthesis via salvage pathway in Metamycoplasma hyosynoviae

Class: Purine metabolism. Proteins placed by automatic annotation (unreviewed entries).

Sub-pathway: AMP from ADP
Step 1 of 1: adenylate kinase (EC 2.7.4.3). Genes: adk (MHSN_01840, A0A4P1QGB3)
  AMP + ATP = 2 ADP [RHEA:12973]

Sub-pathway: AMP from adenine
Step 1 of 1: adenine phosphoribosyltransferase (EC 2.4.2.7). Genes: apt (MHSN_02415, A0A063YFD4)
  AMP + diphosphate = 5-phospho-alpha-D-ribose 1-diphosphate + adenine [RHEA:16609]
